Photosynthesis > calvin cycle > glyceraldehyde 3-phosphate dehydrogenase
Ananas comosus, MapMan bin assignment (PLAZA 5.0)

Identifier: 1.2.3
Parent bin: Photosynthesis > calvin cycle

Genes assigned to this bin (1):
- Aco011924
